A KEGG organism pathway
Organism: Halobacillus halophilus (Prokaryotes > Bacteria > Bacilli > Halobacillus)
Derived from the reference map by orthology, which does not show that the pathway is active here.

## Reaction sequence 1
1. Phosphoenolpyruvate + CO2 => Oxaloacetate. Orthophosphate + Oxaloacetate <=> H2O + Phosphoenolpyruvate + CO2 (R00345, EC 4.1.1.31). Catalysed by phosphoenolpyruvate carboxylase: HBHAL_1767.
2. Oxaloacetate => (S)-Malate. (S)-Malate + NAD+ <=> Oxaloacetate + NADH + H+ (R00342, EC 1.1.1.37). Catalysed by malate dehydrogenase: mdh (HBHAL_3757).

## Reaction sequence 2 (genes listed for only part of it)
1. CO2 + D-Ribulose 1,5-bisphosphate => 3-Phospho-D-glycerate. Reaction R00024. No gene is listed for this step.
2. 3-Phospho-D-glycerate => 3-Phospho-D-glyceroyl phosphate. ATP + 3-Phospho-D-glycerate <=> ADP + 3-Phospho-D-glyceroyl phosphate (R01512, EC 2.7.2.3). Catalysed by phosphoglycerate kinase: pgk (HBHAL_4004).
3. 3-Phospho-D-glyceroyl phosphate => D-Glyceraldehyde 3-phosphate. D-Glyceraldehyde 3-phosphate + Orthophosphate + NAD+ <=> 3-Phospho-D-glyceroyl phosphate + NADH + H+ (R01061, EC 1.2.1.12, 1.2.1.59). Catalysed by glyceraldehyde 3-phosphate dehydrogenase (phosphorylating): gapA (HBHAL_4005); glyceraldehyde-3-phosphate dehydrogenase (NAD(P)+) (phosphorylating): gapB (HBHAL_3749). Alternatively: D-Glyceraldehyde 3-phosphate + Orthophosphate + NADP+ <=> 3-Phospho-D-glyceroyl phosphate + NADPH + H+ (R01063, EC 1.2.1.59). Catalysed by glyceraldehyde-3-phosphate dehydrogenase (NAD(P)+) (phosphorylating): gapB.
4. D-Glyceraldehyde 3-phosphate <=> Glycerone phosphate (R01015, EC 5.3.1.1). Catalysed by triosephosphate isomerase (TIM): tpiA (HBHAL_4003).
5. D-Glyceraldehyde 3-phosphate + Glycerone phosphate => D-Fructose 1,6-bisphosphate. D-Fructose 1,6-bisphosphate <=> Glycerone phosphate + D-Glyceraldehyde 3-phosphate (R01068, EC 4.1.2.13). Catalysed by fructose-bisphosphate aldolase, class I: fdaB (HBHAL_4117); fructose-bisphosphate aldolase, class II: fbaA (HBHAL_4630).
6. D-Fructose 1,6-bisphosphate => D-Fructose 6-phosphate. D-Fructose 1,6-bisphosphate + H2O <=> D-Fructose 6-phosphate + Orthophosphate (R00762, EC 3.1.3.11). Catalysed by fructose-1,6-bisphosphatase II: fbp2 (HBHAL_3915); fructose-1,6-bisphosphatase III: fbp1 (HBHAL_2602).
7. D-Fructose 6-phosphate + D-Glyceraldehyde 3-phosphate <=> D-Erythrose 4-phosphate + D-Xylulose 5-phosphate (R01067, EC 2.2.1.1). Catalysed by transketolase: tkt (HBHAL_3136).
8. D-Erythrose 4-phosphate + Glycerone phosphate => Sedoheptulose 1,7-bisphosphate. Sedoheptulose 1,7-bisphosphate <=> Glycerone phosphate + D-Erythrose 4-phosphate (R01829, EC 4.1.2.13). Catalysed by fructose-bisphosphate aldolase, class I: fdaB; fructose-bisphosphate aldolase, class II: fbaA.
9. From the product of step 7: D-Erythrose 4-phosphate + D-Fructose 6-phosphate => Sedoheptulose 7-phosphate + D-Glyceraldehyde 3-phosphate. Sedoheptulose 7-phosphate + D-Glyceraldehyde 3-phosphate <=> D-Erythrose 4-phosphate + D-Fructose 6-phosphate (R08575, EC 2.2.1.2). Catalysed by transaldolase: tal (HBHAL_4629).
10. From the product of step 8: Sedoheptulose 1,7-bisphosphate => Sedoheptulose 7-phosphate. Reaction R01845. No gene is listed for this step.
11. Sedoheptulose 7-phosphate + D-Glyceraldehyde 3-phosphate <=> D-Ribose 5-phosphate + D-Xylulose 5-phosphate (R01641, EC 2.2.1.1). Catalysed by transketolase: tkt.
12. D-Ribose 5-phosphate <=> D-Ribulose 5-phosphate (R01056, EC 5.3.1.6). Catalysed by ribose 5-phosphate isomerase A: rpiA (HBHAL_4807); ribose 5-phosphate isomerase B: ywlF (HBHAL_4611).
13. From the product of step 11: D-Xylulose 5-phosphate => D-Ribulose 5-phosphate. D-Ribulose 5-phosphate <=> D-Xylulose 5-phosphate (R01529, EC 5.1.3.1). Catalysed by ribulose-phosphate 3-epimerase: rpe (HBHAL_2917).
14. D-Ribulose 5-phosphate => D-Ribulose 1,5-bisphosphate. Reaction R01523. No gene is listed for this step.

## Further reactions
* Pyruvate => Phosphoenolpyruvate. ATP + Pyruvate + Orthophosphate <=> AMP + Phosphoenolpyruvate + Diphosphate (R00206, EC 2.7.9.1). Catalysed by pyruvate, orthophosphate dikinase: ppdK (HBHAL_2461).
* Oxaloacetate => Phosphoenolpyruvate. ATP + Oxaloacetate <=> ADP + Phosphoenolpyruvate + CO2 (R00341, EC 4.1.1.49). Catalysed by phosphoenolpyruvate carboxykinase (ATP): pckA (HBHAL_3855).

Name of this pathway: Carbon fixation in photosynthetic organisms - Halobacillus halophilus
KEGG pathway hhd00710
Class: Metabolism > Energy metabolism

## Modules complete in this genome
* CAM (Crassulacean acid metabolism), dark (M00168)
